# Terpenoid backbone biosynthesis - Myxococcus fulvus
KEGG pathway mfb00900
Organism: Myxococcus fulvus (Prokaryotes > Bacteria > Myxococcota > Myxococcus)
Genes are placed on KEGG's reference pathway by orthology. The organism may not use every step.
Class: Metabolism > Metabolism of terpenoids and polyketides

Terpenoids, also known as isoprenoids, are a large class of natural products consisting of isoprene (C5) units. There are two biosynthetic pathways, the mevalonate pathway and the non-mevalonate pathway or the MEP/DOXP pathway, for the terpenoid building blocks: isopentenyl diphosphate (IPP) and dimethylallyl diphosphate (DMAPP). The action of prenyltransferases then generates higher-order building blocks: geranyl diphosphate (GPP), farsenyl diphosphate (FPP), and geranylgeranyl diphosphate (GGPP), which are the precursors of monoterpenoids (C10), sesquiterpenoids (C15), and diterpenoids (C20), respectively. Condensation of these building blocks gives rise to the precursors of sterols (C30) and carotenoids (C40). The MEP/DOXP pathway is absent in higher animals and fungi, but in green plants the MEP/DOXP and mevalonate pathways co-exist in separate cellular compartments. The MEP/DOXP pathway, operating in the plastids, is responsible for the formation of essential oil monoterpenes and linalyl acetate, some sesquiterpenes, diterpenes, and carotenoids and phytol. The mevalonate pathway, operating in the cytosol, gives rise to triterpenes, sterols, and most sesquiterpenes.

C5 isoprenoid biosynthesis, mevalonate pathway (module M00095, complete in this genome):
1) Acetyl-CoA <=> Acetoacetyl-CoA. 2 Acetyl-CoA <=> CoA + Acetoacetyl-CoA (R00238, EC 2.3.1.9). Catalysed by acetyl-CoA C-acetyltransferase: MFUL124B02_22295, MFUL124B02_27370, MFUL124B02_32390.
2) Acetoacetyl-CoA + Acetyl-CoA => (S)-3-Hydroxy-3-methylglutaryl-CoA. (S)-3-Hydroxy-3-methylglutaryl-CoA + CoA <=> Acetyl-CoA + H2O + Acetoacetyl-CoA (R01978, EC 2.3.3.10). Catalysed by hydroxymethylglutaryl-CoA synthase: MFUL124B02_26255.
3) (S)-3-Hydroxy-3-methylglutaryl-CoA => (R)-Mevalonate. (R)-Mevalonate + CoA + 2 NADP+ <=> (S)-3-Hydroxy-3-methylglutaryl-CoA + 2 NADPH + 2 H+ (R02082, EC 1.1.1.34). Catalysed by hydroxymethylglutaryl-CoA reductase (NADPH): MFUL124B02_20210.
4) (R)-Mevalonate => (R)-5-Phosphomevalonate. ATP + (R)-Mevalonate <=> ADP + (R)-5-Phosphomevalonate (R02245, EC 2.7.1.36). Catalysed by mevalonate kinase: MFUL124B02_30005.
5) (R)-5-Phosphomevalonate => (R)-5-Diphosphomevalonate. ATP + (R)-5-Phosphomevalonate <=> ADP + (R)-5-Diphosphomevalonate (R03245, EC 2.7.4.2). Catalysed by phosphomevalonate kinase: MFUL124B02_29995.
6) (R)-5-Diphosphomevalonate => Isopentenyl diphosphate. ATP + (R)-5-Diphosphomevalonate <=> ADP + Orthophosphate + Isopentenyl diphosphate + CO2 (R01121, EC 4.1.1.33). Catalysed by diphosphomevalonate decarboxylase: MFUL124B02_30000.
7) Isopentenyl diphosphate <=> Dimethylallyl diphosphate (R01123, EC 5.3.3.2). Catalysed by isopentenyl-diphosphate Delta-isomerase: MFUL124B02_30015.

C10-C20 isoprenoid biosynthesis, bacteria (module M00364, complete in this genome):
1) Dimethylallyl diphosphate + Isopentenyl diphosphate => Geranyl diphosphate. Dimethylallyl diphosphate + Isopentenyl diphosphate <=> Diphosphate + Geranyl diphosphate (R01658, EC 2.5.1.1). Catalysed by geranylgeranyl diphosphate synthase, type I: MFUL124B02_23185, MFUL124B02_05120; geranylgeranyl diphosphate synthase, type II: MFUL124B02_28000.
2) Geranyl diphosphate + Isopentenyl diphosphate => trans,trans-Farnesyl diphosphate. Geranyl diphosphate + Isopentenyl diphosphate <=> Diphosphate + trans,trans-Farnesyl diphosphate (R02003, EC 2.5.1.10). Catalysed by geranylgeranyl diphosphate synthase, type I: MFUL124B02_23185, MFUL124B02_05120; geranylgeranyl diphosphate synthase, type II: MFUL124B02_28000.
3) trans,trans-Farnesyl diphosphate + Isopentenyl diphosphate => Geranylgeranyl diphosphate. trans,trans-Farnesyl diphosphate + Isopentenyl diphosphate <=> Diphosphate + Geranylgeranyl diphosphate (R02061, EC 2.5.1.29). Catalysed by geranylgeranyl diphosphate synthase, type I: MFUL124B02_23185, MFUL124B02_05120; geranylgeranyl diphosphate synthase, type II: MFUL124B02_28000.

Further reactions:
- (S)-3-Hydroxy-3-methylglutaryl-CoA <=> (R)-Mevalonate. (R)-Mevalonate + CoA + 2 NAD+ <=> (S)-3-Hydroxy-3-methylglutaryl-CoA + 2 NADH + 2 H+ (R02081, EC 1.1.1.88). Catalysed by hydroxymethylglutaryl-CoA reductase: MFUL124B02_28770, MFUL124B02_30010, MFUL124B02_01470, MFUL124B02_11615, MFUL124B02_14135.
- D-Glyceraldehyde 3-phosphate + Pyruvate <=> 1-Deoxy-D-xylulose 5-phosphate. Pyruvate + D-Glyceraldehyde 3-phosphate <=> 1-Deoxy-D-xylulose 5-phosphate + CO2 (R05636, EC 2.2.1.7). Catalysed by 1-deoxy-D-xylulose-5-phosphate synthase: MFUL124B02_27995.
- trans,trans-Farnesyl diphosphate => di-trans,poly-cis-Undecaprenyl diphosphate. trans,trans-Farnesyl diphosphate + 8 Isopentenyl diphosphate <=> di-trans,poly-cis-Undecaprenyl diphosphate + 8 Diphosphate (R06447, EC 2.5.1.31). Catalysed by undecaprenyl diphosphate synthase: MFUL124B02_16130.

Modules complete in this genome:
- C10-C20 isoprenoid biosynthesis, bacteria (M00364)
- C10-C20 isoprenoid biosynthesis, archaea (M00365)
- C5 isoprenoid biosynthesis, mevalonate pathway (M00095)
